A KEGG organism pathway
Organism: Macrotis lagotis (bilby) (Eukaryotes > Animals > Mammals > other Metatheria)
Derived from the reference map by orthology, which does not show that the pathway is active here.
Only part of this genome's gene assignments is listed here.

Interactions and regulation (reference wiring, genes placed by orthology):
  PTPN1 group (PTPN1, PTPN11, PTPRF, 141515978 [PTPN11]) inhibits INSR.
  PTPN1 group inhibits IRS1 by dephosphorylation.
  INSR activates IRS1 by phosphorylation.
  IRS1 activates PIK3CA group (PIK3CA, PIK3CB, PIK3CD, PIK3R1, PIK3R2, PIK3R3).
  PIK3CA group activates PRKCZ.
  INS indirectly activates RPS6KA2 group (RPS6KA2, RPS6KA6, RPS6KA3, RPS6KA1).
  INS activates INSR.
  RPS6KA2 group activates PPP1CC group (PPP1CC, PPP1CB, PPP1CA, PPP1R3A, PPP1R3B, PPP1R3C, PPP1R3E, 141515072 [PPP1C], 141504960 [PPP1R3], 141504963 [PPP1R3]) by phosphorylation.
  PPP1CC group activates GYS2/GYS1 by dephosphorylation.
  GYS2/GYS1 activates Starch.
  STAT3 induces expression of SOCS3.
  SOCS3 indirectly inhibits IRS1.
  PRKCB inhibits INSR by phosphorylation.
  MTOR activates RPS6KB1/RPS6KB2 by phosphorylation.
  RPS6KB1/RPS6KB2 inhibits IRS1 by phosphorylation.
  GSK3B inhibits GYS2/GYS1 by phosphorylation.
  IKBKB phosphorylates NFKBIA.
  IKBKB inhibits IRS1 by phosphorylation.
  NFKBIA dissociates from NFKB1/RELA.
  NFKB1/RELA indirectly activates NOS3.
  NFKB1/RELA induces expression of TNF.
  NOS3 indirectly activates Nitric oxide.
  Nitric oxide inhibits IRS1.
  MAPK9/MAPK10/MAPK8 inhibits IRS1 by phosphorylation.
  PRKAA1 group (PRKAA1, PRKAA2, PRKAB2, PRKAB1, PRKAG3, PRKAG2, PRKAG1) inhibits ACACB by phosphorylation.
  Malonyl-CoA inhibits CPT1B.
  SOCS3 acts indirectly on SREBF1.
  SOCS3 inhibits IRS1 and IRS2.
  SREBF1 indirectly inhibits IRS2.
  IRS2 activates PIK3CA group.
  IRS1 activates PIK3CA group.
  N-Acylsphingosine activates PRKCQ/PRKCB/PRKCD and PTPA.
  PRKCQ/PRKCB/PRKCD inhibits IRS1 by phosphorylation.
  PTPA inhibits AKT1/AKT2/AKT3 by dephosphorylation.
  INS indirectly activates NR1H3/NR1H2 and SREBF1.
  INSR activates IRS2 by phosphorylation.
  NR1H3/NR1H2 indirectly activates SREBF1.
  SREBF1 induces expression of ACACB.
  MAPK9/MAPK10/MAPK8 inhibits IRS2 by phosphorylation.
  IKBKB inhibits IRS2 by phosphorylation.
  PPP1CC group indirectly inhibits PYGB/PYGL/PYGM by dephosphorylation.
  PYGB/PYGL/PYGM indirectly activates D-Glucose.
  D-Fructose acts indirectly on PPARGC1B.
  D-Fructose indirectly activates MLXIPL/MLXIP/MLX.
  PPARGC1B activates SREBF1 and MLXIPL/MLXIP/MLX.
  MLXIPL/MLXIP/MLX induces expression of ACACB.
  D-Glucose acts indirectly on PTPA.
  PTPA activates MLXIPL/MLXIP/MLX by dephosphorylation.
  PPARGC1A activates PPARA.
  FOXO1 induces expression of PCK1/PCK2 and G6PC1/G6PC3/G6PC2.
  G6PC1/G6PC3/G6PC2 indirectly activates D-Glucose.
  PCK1/PCK2 indirectly activates D-Glucose.
  Malonyl-CoA inhibits CPT1A.
  Diacylglycerol activates PRKCE and IKBKB.
  PRKCE activates MAPK9/MAPK10/MAPK8.
  PRKCE inhibits INSR by phosphorylation.
  INSR activates OGT by phosphorylation.
  IRS1 activates PIK3CA group by phosphorylation.
  PIK3CA group activates Phosphatidylinositol-3,4,5-trisphosphate.
  Phosphatidylinositol-3,4,5-trisphosphate activates PDPK1.
  PDPK1 activates AKT1/AKT2/AKT3 by phosphorylation.
  AKT1/AKT2/AKT3 activates NOS3 by phosphorylation.
  AKT1/AKT2/AKT3 inhibits GSK3B and FOXO1 by phosphorylation.
  NOS3 activates Nitric oxide.
  GYS2/GYS1 glycosylates OGT.
  GYS2/GYS1 activates (Gal)3 (GlcNAc)4 (Man)3.
  OGT inhibits IRS1, PIK3CA group, PDPK1 and AKT1/AKT2/AKT3 by glycosylation.
  OGT glycosylates NOS3, GSK3B, NR1H3/NR1H2 and MLXIPL/MLXIP/MLX.
  PTEN inhibits Phosphatidylinositol-3,4,5-trisphosphate by dephosphorylation.
  OGT glycosylates CRTC2 and FOXO1.
  CRTC2 activates CREB1 group (CREB1, CREB3L2, CREB3, CREB3L3, CREB3L4, CREB3L1, CREB5).
  CREB1 group indirectly activates PPARGC1A.
  PPARGC1A activates OGT.

Genes:
  PYGB (141504350): glycogen phosphorylase [K00688; EC 2.4.1.1]
  PYGL (141506580): glycogen phosphorylase [K00688; EC 2.4.1.1]
  PYGM (141518817): glycogen phosphorylase [K00688; EC 2.4.1.1]
  GYS2 (141493234): glycogen synthase [K00693; EC 2.4.1.11]
  GYS1 (141509887): glycogen synthase [K00693; EC 2.4.1.11]
  GFPT1 (141502904): glutamine---fructose-6-phosphate transaminase (isomerizing) [K00820; EC 2.6.1.16]
  GFPT2 (141505913): glutamine---fructose-6-phosphate transaminase (isomerizing) [K00820; EC 2.6.1.16]
  PIK3CA (141490744): phosphatidylinositol-4,5-bisphosphate 3-kinase catalytic subunit alpha/beta/delta [K00922; EC 2.7.1.153]
  PIK3CB (141507321): phosphatidylinositol-4,5-bisphosphate 3-kinase catalytic subunit alpha/beta/delta [K00922; EC 2.7.1.153]
  PIK3CD (141509177): phosphatidylinositol-4,5-bisphosphate 3-kinase catalytic subunit alpha/beta/delta [K00922; EC 2.7.1.153]
  G6PC1 (141513713): glucose-6-phosphatase [K01084; EC 3.1.3.9]
  G6PC3 (141513940): glucose-6-phosphatase [K01084; EC 3.1.3.9]
  G6PC2 (141523378): glucose-6-phosphatase [K01084; EC 3.1.3.9]
  PTEN (141520605): phosphatidylinositol-3,4,5-trisphosphate 3-phosphatase and dual-specificity protein phosphatase PTEN [K01110; EC 3.1.3.16, 3.1.3.48, 3.1.3.67]
  PCK1 (141504926): phosphoenolpyruvate carboxykinase (GTP) [K01596; EC 4.1.1.32]
  PCK2 (141521863): phosphoenolpyruvate carboxykinase (GTP) [K01596; EC 4.1.1.32]
  ACACB (141501791): acetyl-CoA carboxylase / biotin carboxylase 2 [K01946; EC 6.4.1.2, 6.3.4.14, 2.1.3.15]
  NFKB1 (141517302): nuclear factor NF-kappa-B p105 subunit [K02580]
  PIK3R1 (141498262): phosphoinositide-3-kinase regulatory subunit alpha/beta/delta [K02649]
  PIK3R2 (141501125): phosphoinositide-3-kinase regulatory subunit alpha/beta/delta [K02649]
  PIK3R3 (141512534): phosphoinositide-3-kinase regulatory subunit alpha/beta/delta [K02649]
  GSK3B (141507171): glycogen synthase kinase 3 beta [K03083; EC 2.7.11.26]
  TNF (141489601): tumor necrosis factor superfamily, member 2 [K03156]
  RPS6KA2 (141488178): ribosomal protein S6 kinase alpha-1/2/3/6 [K04373; EC 2.7.11.1]
  RPS6KA6 (141503190): ribosomal protein S6 kinase alpha-1/2/3/6 [K04373; EC 2.7.11.1]
  RPS6KA3 (141507010): ribosomal protein S6 kinase alpha-1/2/3/6 [K04373; EC 2.7.11.1]
  RPS6KA1 (141508929): ribosomal protein S6 kinase alpha-1/2/3/6 [K04373; EC 2.7.11.1]
  MAPK9 (141505911): mitogen-activated protein kinase 8/9/10 (c-Jun N-terminal kinase) [K04440; EC 2.7.11.24]
  MAPK10 (141517534): mitogen-activated protein kinase 8/9/10 (c-Jun N-terminal kinase) [K04440; EC 2.7.11.24]
  MAPK8 (141521017): mitogen-activated protein kinase 8/9/10 (c-Jun N-terminal kinase) [K04440; EC 2.7.11.24]
  AKT1 (141506437): RAC serine/threonine-protein kinase [K04456; EC 2.7.11.1]
  AKT2 (141509479): RAC serine/threonine-protein kinase [K04456; EC 2.7.11.1]
  AKT3 (141513246): RAC serine/threonine-protein kinase [K04456; EC 2.7.11.1]
  INS (141516584): insulin [K04526]
  INSR (141501283): insulin receptor [K04527; EC 2.7.10.1]
  RPS6KB1 (141513591): ribosomal protein S6 kinase beta [K04688; EC 2.7.11.1]
  RPS6KB2 (141518686): ribosomal protein S6 kinase beta [K04688; EC 2.7.11.1]
  STAT3 (141513744): signal transducer and activator of transcription 3 [K04692]
  SOCS3 (141514321): suppressor of cytokine signaling 3 [K04696]
  NFKBIA (141506536): NF-kappa-B inhibitor alpha [K04734]
  RELA (141518767): transcription factor p65 [K04735]
  PTPRF (141512580): receptor-type tyrosine-protein phosphatase F [K05695; EC 3.1.3.48]
  PTPN1 (141504878): tyrosine-protein phosphatase non-receptor type 1 [K05696; EC 3.1.3.48]
  CREB1 (141491015): cyclic AMP-responsive element-binding protein 1 [K05870]
  PRKCD (141496090): novel protein kinase C delta type [K06068; EC 2.7.11.13]
  CD36 (141493122): CD36 antigen [K06259]
  PPP1CC (141501573): serine/threonine-protein phosphatase PP1 catalytic subunit [K06269; EC 3.1.3.16]
  PPP1CB (141504658): serine/threonine-protein phosphatase PP1 catalytic subunit [K06269; EC 3.1.3.16]
  141515072: serine/threonine-protein phosphatase PP1 catalytic subunit [K06269; EC 3.1.3.16]
  PPP1CA (141518690): serine/threonine-protein phosphatase PP1 catalytic subunit [K06269; EC 3.1.3.16]
  PDPK1 (141495533): 3-phosphoinositide dependent protein kinase-1 [K06276; EC 2.7.11.1]
  IRS2 (141491266): insulin receptor substrate 2 [K07187]
  PPP1R3A (141493040): protein phosphatase 1 regulatory subunit 3A/B/C/D/E [K07189]
  141504960: protein phosphatase 1 regulatory subunit 3A/B/C/D/E [K07189]
  141504963: protein phosphatase 1 regulatory subunit 3A/B/C/D/E [K07189]
  PPP1R3B (141517331): protein phosphatase 1 regulatory subunit 3A/B/C/D/E [K07189]
  PPP1R3C (141521154): protein phosphatase 1 regulatory subunit 3A/B/C/D/E [K07189]
  PPP1R3E (141522777): protein phosphatase 1 regulatory subunit 3A/B/C/D/E [K07189]
  SLC2A4 (141514547): MFS transporter, SP family, solute carrier family 2 (facilitated glucose transporter), member 4 [K07191]
  SREBF1 (141503352): sterol regulatory element-binding transcription factor 1 [K07197]
  PRKAA1 (141501698): 5'-AMP-activated protein kinase, catalytic alpha subunit [K07198; EC 2.7.11.31]
  PRKAA2 (141512417): 5'-AMP-activated protein kinase, catalytic alpha subunit [K07198; EC 2.7.11.31]
  PRKAB2 (141488494): 5'-AMP-activated protein kinase, regulatory beta subunit [K07199]
  PRKAB1 (141501719): 5'-AMP-activated protein kinase, regulatory beta subunit [K07199]
  PRKAG3 (141490928): 5'-AMP-activated protein kinase, regulatory gamma subunit [K07200]
  PRKAG2 (141492702): 5'-AMP-activated protein kinase, regulatory gamma subunit [K07200]
  PRKAG1 (141514872): 5'-AMP-activated protein kinase, regulatory gamma subunit [K07200]
  FOXO1 (141508526): forkhead box protein O1 [K07201]
  PPARGC1A (141518045): alpha peroxisome proliferator-activated receptor gamma coactivator 1-alpha [K07202]
  MTOR (141509153): serine/threonine-protein kinase mTOR [K07203; EC 2.7.11.1]
  IKBKB (141504197): inhibitor of nuclear factor kappa-B kinase subunit beta [K07209; EC 2.7.11.10]
  PTPN11 (141501625): tyrosine-protein phosphatase non-receptor type 11 isoform X1 [K07293; EC 3.1.3.48]
  141515978: LOW QUALITY PROTEIN: tyrosine-protein phosphatase non-receptor type 11-like [K07293; EC 3.1.3.48]
  PPARA (141515572): peroxisome proliferator-activated receptor alpha [K07294]
  SLC2A1 (141508844): MFS transporter, SP family, solute carrier family 2 (facilitated glucose transporter), member 1 [K07299]
  SLC2A2 (141490722): MFS transporter, SP family, solute carrier family 2 (facilitated glucose transporter), member 2 [K07593]
  NR1H2 (141510121): liver X receptor beta [K08535]
  NR1H3 (141518517): liver X receptor alpha [K08536]
  SLC27A1 (141500242): solute carrier family 27 (fatty acid transporter), member 1/4 [K08745; EC 6.2.1.-]
  SLC27A4 (141505306): solute carrier family 27 (fatty acid transporter), member 1/4 [K08745; EC 6.2.1.-]
  SLC27A2 (141521796): solute carrier family 27 (fatty acid transporter), member 2 [K08746; EC 6.2.1.-, 6.2.1.3]
  CPT1A (141518661): carnitine O-palmitoyltransferase 1, liver isoform [K08765; EC 2.3.1.21]
  SLC27A3 (141513531): solute carrier family 27 (fatty acid transporter), member 3 [K08772; EC 6.2.1.-]
  CREB5 (141494410): cyclic AMP-responsive element-binding protein 5 [K09047]
  CREB3L2 (141492890): cyclic AMP-responsive element-binding protein 3 [K09048]
  CREB3 (141495172): cyclic AMP-responsive element-binding protein 3 [K09048]
  CREB3L3 (141500643): cyclic AMP-responsive element-binding protein 3 [K09048]
  CREB3L4 (141513520): cyclic AMP-responsive element-binding protein 3 [K09048]
  CREB3L1 (141518494): cyclic AMP-responsive element-binding protein 3 [K09048]
  MLXIPL (141488932): MAX-like protein X [K09113]
  MLXIP (141501523): MAX-like protein X [K09113]
  MLX (141513740): MAX-like protein X [K09113]
  OGT (141502158): protein O-GlcNAc transferase [K09667; EC 2.4.1.255]
  NOS3 (141492727): nitric-oxide synthase, endothelial [K13242; EC 1.14.13.39]
  IRS1 (141490878): insulin receptor substrate 1 [K16172]
  CRTC2 (141513519): CREB-regulated transcription coactivator 2 [K16333]
  PTPA (141505275): serine/threonine-protein phosphatase 2A activator [K17605]
  TBC1D4 (141491167): TBC1 domain family member 4 [K17902]
  PPARGC1B (141506151): peroxisome proliferator-activated receptor gamma coactivator 1-beta [K17962]
  PRKCE (141501308): novel protein kinase C epsilon type [K18050; EC 2.7.11.13]
  PRKCQ (141493196): novel protein kinase C theta type [K18052; EC 2.7.11.13]
  PRKCZ (141509284): atypical protein kinase C zeta type [K18952; EC 2.7.11.13]
  CPT1B (141515507): carnitine O-palmitoyltransferase 1, muscle isoform [K19523; EC 2.3.1.21]
  PRKCB (141495469): classical protein kinase C beta type [K19662; EC 2.7.11.13]

This pathway is Insulin resistance - Macrotis lagotis (bilby).
KEGG pathway mlao04931
Class: Human Diseases > Endocrine and metabolic disease
